A KEGG organism pathway
Organism: Paracoccus versutus (Prokaryotes > Bacteria > Alphaproteobacteria > Paracoccus)
Genes are placed on KEGG's reference pathway by orthology. The organism may not use every step.

[Reaction sequence 1]
(1) 5-Phospho-alpha-D-ribose 1-diphosphate + L-Glutamine => 5-Phosphoribosylamine. 5-Phosphoribosylamine + Diphosphate + L-Glutamate <=> L-Glutamine + 5-Phospho-alpha-D-ribose 1-diphosphate + H2O (R01072, EC 2.4.2.14). Catalysed by amidophosphoribosyltransferase: E3U25_06290.
(2) 5-Phosphoribosylamine => 5'-Phosphoribosylglycinamide. ATP + 5-Phosphoribosylamine + Glycine <=> ADP + Orthophosphate + 5'-Phosphoribosylglycinamide (R04144, EC 6.3.4.13). Catalysed by phosphoribosylamine---glycine ligase: purD (E3U25_05325).
(3) 5'-Phosphoribosylglycinamide => 5'-Phosphoribosyl-N-formylglycinamide. 10-Formyltetrahydrofolate + 5'-Phosphoribosylglycinamide <=> Tetrahydrofolate + 5'-Phosphoribosyl-N-formylglycinamide (R04325, EC 2.1.2.2). Catalysed by phosphoribosylglycinamide formyltransferase 1: E3U25_05190.
(4) 5'-Phosphoribosyl-N-formylglycinamide => 2-(Formamido)-N1-(5'-phosphoribosyl)acetamidine. ATP + 5'-Phosphoribosyl-N-formylglycinamide + L-Glutamine + H2O <=> ADP + Orthophosphate + 2-(Formamido)-N1-(5'-phosphoribosyl)acetamidine + L-Glutamate (R04463, EC 6.3.5.3). Catalysed by phosphoribosylformylglycinamidine synthase subunit PurS: purS (E3U25_10280); phosphoribosylformylglycinamidine synthase subunit PurQ / glutaminase: purQ (E3U25_10775); phosphoribosylformylglycinamidine synthase subunit PurL: purL (E3U25_07920).
(5) 2-(Formamido)-N1-(5'-phosphoribosyl)acetamidine => Aminoimidazole ribotide. ATP + 2-(Formamido)-N1-(5'-phosphoribosyl)acetamidine <=> ADP + Orthophosphate + Aminoimidazole ribotide (R04208, EC 6.3.3.1). Catalysed by phosphoribosylformylglycinamidine cyclo-ligase: E3U25_05185.
(6) Aminoimidazole ribotide => 5-Carboxyamino-1-(5-phospho-D-ribosyl)imidazole. ATP + Aminoimidazole ribotide + HCO3- <=> ADP + Orthophosphate + 5-Carboxyamino-1-(5-phospho-D-ribosyl)imidazole (R07404, EC 6.3.4.18). Catalysed by 5-(carboxyamino)imidazole ribonucleotide synthase: E3U25_23045.
(7) 5-Carboxyamino-1-(5-phospho-D-ribosyl)imidazole <=> 1-(5-Phospho-D-ribosyl)-5-amino-4-imidazolecarboxylate (R07405, EC 5.4.99.18). Catalysed by 5-(carboxyamino)imidazole ribonucleotide mutase: purE (E3U25_23040).
(8) 1-(5-Phospho-D-ribosyl)-5-amino-4-imidazolecarboxylate <=> 1-(5'-Phosphoribosyl)-5-amino-4-(N-succinocarboxamide)-imidazole. ATP + 1-(5-Phospho-D-ribosyl)-5-amino-4-imidazolecarboxylate + L-Aspartate <=> ADP + Orthophosphate + 1-(5'-Phosphoribosyl)-5-amino-4-(N-succinocarboxamide)-imidazole (R04591, EC 6.3.2.6). Catalysed by phosphoribosylaminoimidazole-succinocarboxamide synthase: E3U25_10275.
(9) 1-(5'-Phosphoribosyl)-5-amino-4-(N-succinocarboxamide)-imidazole <=> 1-(5'-Phosphoribosyl)-5-amino-4-imidazolecarboxamide. 1-(5'-Phosphoribosyl)-5-amino-4-(N-succinocarboxamide)-imidazole <=> Fumarate + 1-(5'-Phosphoribosyl)-5-amino-4-imidazolecarboxamide (R04559, EC 4.3.2.2). Catalysed by adenylosuccinate lyase: E3U25_09785.
(10) 1-(5'-Phosphoribosyl)-5-amino-4-imidazolecarboxamide => 1-(5'-Phosphoribosyl)-5-formamido-4-imidazolecarboxamide. 10-Formyltetrahydrofolate + 1-(5'-Phosphoribosyl)-5-amino-4-imidazolecarboxamide <=> Tetrahydrofolate + 1-(5'-Phosphoribosyl)-5-formamido-4-imidazolecarboxamide (R04560, EC 2.1.2.3). Catalysed by phosphoribosylaminoimidazolecarboxamide formyltransferase / IMP cyclohydrolase: purH (E3U25_20930).
(11) 1-(5'-Phosphoribosyl)-5-formamido-4-imidazolecarboxamide <=> IMP. IMP + H2O <=> 1-(5'-Phosphoribosyl)-5-formamido-4-imidazolecarboxamide (R01127, EC 3.5.4.10). Catalysed by phosphoribosylaminoimidazolecarboxamide formyltransferase / IMP cyclohydrolase: purH.

[Reaction sequence 2 (genes listed for only part of it)]
(1) AMP => IMP. Reaction R00181. No gene is listed for this step.
(2) IMP => Inosine. IMP + H2O <=> Inosine + Orthophosphate (R01126, EC 3.1.3.5). Catalysed by 5'/3'-nucleotidase: surE (E3U25_20535); 5'-nucleotidase / UDP-sugar diphosphatase: E3U25_10170.
(3) From the substrate of step 1: AMP => Adenosine. AMP + H2O <=> Adenosine + Orthophosphate (R00183, EC 3.1.3.5). Catalysed by 5'/3'-nucleotidase: surE; 5'-nucleotidase / UDP-sugar diphosphatase: E3U25_10170.
(4) Adenosine => Inosine. Adenosine + H2O <=> Inosine + Ammonia (R01560, EC 3.5.4.4). Catalysed by adenosine deaminase: E3U25_22940; purine-nucleoside/S-methyl-5'-thioadenosine phosphorylase / adenosine deaminase: pgeF (E3U25_22990).
(5) Inosine <=> Hypoxanthine. Inosine + Orthophosphate <=> Hypoxanthine + alpha-D-Ribose 1-phosphate (R01863, EC 2.4.2.1). Catalysed by purine-nucleoside phosphorylase: E3U25_21975; purine-nucleoside/S-methyl-5'-thioadenosine phosphorylase / adenosine deaminase: pgeF.
(6) Hypoxanthine => Xanthine. Hypoxanthine + NAD+ + H2O <=> Xanthine + NADH + H+ (R01768, EC 1.17.1.4). Catalysed by xanthine dehydrogenase small subunit: xdhA (E3U25_05110); xanthine dehydrogenase large subunit: xdhB (E3U25_05105).
(7) Xanthine => Urate. Xanthine + NAD+ + H2O <=> Urate + NADH + H+ (R02103, EC 1.17.1.4). Catalysed by xanthine dehydrogenase small subunit: xdhA; xanthine dehydrogenase large subunit: xdhB.

[Reaction sequence 3]
(1) IMP => Xanthosine 5'-phosphate. IMP + NAD+ + H2O <=> Xanthosine 5'-phosphate + NADH + H+ (R01130, EC 1.1.1.205). Catalysed by IMP dehydrogenase: guaB (E3U25_22460).
(2) Xanthosine 5'-phosphate => GMP. ATP + Xanthosine 5'-phosphate + Ammonia <=> AMP + Diphosphate + GMP (R01230, EC 6.3.5.2). Catalysed by GMP synthase (glutamine-hydrolysing): guaA (E3U25_09120), E3U25_14240. Alternatively: ATP + Xanthosine 5'-phosphate + L-Glutamine + H2O <=> AMP + Diphosphate + GMP + L-Glutamate (R01231, EC 6.3.5.2). Catalysed by GMP synthase (glutamine-hydrolysing): guaA, E3U25_14240.
(3) GMP <=> GDP. ATP + GMP <=> ADP + GDP (R00332, EC 2.7.4.8). Catalysed by guanylate kinase: E3U25_05235.
(4) GDP <=> GTP. ATP + GDP <=> ADP + GTP (R00330, EC 2.7.4.6). Catalysed by nucleoside-diphosphate kinase: E3U25_13605.

[Reaction sequence 4]
(1) IMP => N6-(1,2-Dicarboxyethyl)-AMP. GTP + IMP + L-Aspartate <=> GDP + Orthophosphate + N6-(1,2-Dicarboxyethyl)-AMP (R01135, EC 6.3.4.4). Catalysed by adenylosuccinate synthase: E3U25_22570.
(2) N6-(1,2-Dicarboxyethyl)-AMP => AMP. N6-(1,2-Dicarboxyethyl)-AMP <=> Fumarate + AMP (R01083, EC 4.3.2.2). Catalysed by adenylosuccinate lyase: E3U25_09785.
(3) AMP <=> ADP. ATP + AMP <=> 2 ADP (R00127, EC 2.7.4.3). Catalysed by adenylate kinase: E3U25_16470.
(4) ADP <=> ATP. ATP + NDP <=> ADP + Nucleoside triphosphate (R00331, EC 2.7.4.6). Catalysed by nucleoside-diphosphate kinase: E3U25_13605.

[Reaction sequence 5]
(1) ADP => dADP. dADP + Thioredoxin disulfide + H2O <=> Thioredoxin + ADP (R02017, EC 1.17.4.1). Catalysed by ribonucleoside-diphosphate reductase alpha chain: nrdE (E3U25_08030), E3U25_13965, E3U25_15135; ribonucleoside-diphosphate reductase beta chain: nrdF (E3U25_08035).
(2) dADP <=> dATP. ATP + dADP <=> ADP + dATP (R01137, EC 2.7.4.6). Catalysed by nucleoside-diphosphate kinase: E3U25_13605.
(3) New starting compound: GDP => dGDP. dGDP + Thioredoxin disulfide + H2O <=> GDP + Thioredoxin (R02019, EC 1.17.4.1). Catalysed by ribonucleoside-diphosphate reductase alpha chain: nrdE, E3U25_13965, E3U25_15135; ribonucleoside-diphosphate reductase beta chain: nrdF.
(4) dGDP <=> dGTP. ATP + dGDP <=> ADP + dGTP (R01857, EC 2.7.4.6). Catalysed by nucleoside-diphosphate kinase: E3U25_13605.
(5) New starting compound: CDP => dCDP. dCDP + Thioredoxin disulfide + H2O <=> Thioredoxin + CDP (R02024, EC 1.17.4.1). Catalysed by ribonucleoside-diphosphate reductase alpha chain: nrdE, E3U25_13965, E3U25_15135; ribonucleoside-diphosphate reductase beta chain: nrdF.
(6) dCDP => dCTP. ATP + dCDP <=> ADP + dCTP (R02326, EC 2.7.4.6). Catalysed by nucleoside-diphosphate kinase: E3U25_13605.
(7) New starting compound: UDP => dUDP. dUDP + Thioredoxin disulfide + H2O <=> Thioredoxin + UDP (R02018, EC 1.17.4.1). Catalysed by ribonucleoside-diphosphate reductase alpha chain: nrdE, E3U25_13965, E3U25_15135; ribonucleoside-diphosphate reductase beta chain: nrdF.
(8) dUDP => dUTP. ATP + dUDP <=> ADP + dUTP (R02331, EC 2.7.4.6). Catalysed by nucleoside-diphosphate kinase: E3U25_13605.

[Reaction sequence 6]
(1) GMP => Guanosine. GMP + H2O <=> Guanosine + Orthophosphate (R01227, EC 3.1.3.5). Catalysed by 5'/3'-nucleotidase: surE; 5'-nucleotidase / UDP-sugar diphosphatase: E3U25_10170.
(2) Guanosine <=> Guanine. Guanosine + Orthophosphate <=> Guanine + alpha-D-Ribose 1-phosphate (R02147, EC 2.4.2.1). Catalysed by purine-nucleoside phosphorylase: E3U25_21975; purine-nucleoside/S-methyl-5'-thioadenosine phosphorylase / adenosine deaminase: pgeF.
(3) Guanine => Xanthine. Guanine + H2O <=> Xanthine + Ammonia (R01676, EC 3.5.4.3). Catalysed by guanine deaminase: guaD (E3U25_05095), E3U25_07955.
(4) Xanthine => Urate. Reaction R02103 (xdhA, xdhB), as in step 7 of reaction sequence 2.

[Further reactions]
  5-Hydroxyisourate => 5-Hydroxy-2-oxo-4-ureido-2,5-dihydro-1H-imidazole-5-carboxylate. 5-Hydroxyisourate + H2O <=> 5-Hydroxy-2-oxo-4-ureido-2,5-dihydro-1H-imidazole-5-carboxylate (R06601, EC 3.5.2.17). Catalysed by 5-hydroxyisourate hydrolase: uraH (E3U25_05130).
  (S)-Allantoin <=> Allantoate. (S)-Allantoin + H2O <=> Allantoate (R02425, EC 3.5.2.5). Catalysed by allantoinase: puuE (E3U25_08960).
  D-Ribose 5-phosphate => 5-Phospho-alpha-D-ribose 1-diphosphate. ATP + D-Ribose 5-phosphate <=> AMP + 5-Phospho-alpha-D-ribose 1-diphosphate (R01049, EC 2.7.6.1). Catalysed by ribose-phosphate pyrophosphokinase: E3U25_12040.
  1-(5'-Phosphoribosyl)-5-amino-4-imidazolecarboxamide <=> 5-Amino-4-imidazolecarboxyamide. 1-(5'-Phosphoribosyl)-5-amino-4-imidazolecarboxamide + Diphosphate <=> 5-Amino-4-imidazolecarboxyamide + 5-Phospho-alpha-D-ribose 1-diphosphate (R04378, EC 2.4.2.7). Catalysed by adenine phosphoribosyltransferase: E3U25_15470.
  AMP => Adenine. AMP + H2O <=> Adenine + D-Ribose 5-phosphate (R00182, EC 3.2.2.4). Catalysed by AMP nucleosidase: E3U25_18500.
  Adenine => Hypoxanthine. Adenine + H2O <=> Hypoxanthine + Ammonia (R01244, EC 3.5.4.2). Catalysed by adenine deaminase: ade (E3U25_10400).
  Adenine <=> Deoxyadenosine. Deoxyadenosine + Orthophosphate <=> Adenine + 2-Deoxy-D-ribose 1-phosphate (R02557, EC 2.4.2.1). Catalysed by purine-nucleoside phosphorylase: E3U25_21975.
  dAMP <=> dADP. ATP + dAMP <=> ADP + dADP (R01547, EC 2.7.4.3). Catalysed by adenylate kinase: E3U25_16470.
  dAMP <=> Deoxyadenosine. dAMP + H2O <=> Deoxyadenosine + Orthophosphate (R02088, EC 3.1.3.5, 3.1.3.89). Catalysed by 5'/3'-nucleotidase: surE; 5'-nucleotidase: E3U25_20260; 5'-nucleotidase / UDP-sugar diphosphatase: E3U25_10170.
  Deoxyadenosine => Deoxyinosine. Deoxyadenosine + H2O <=> Deoxyinosine + Ammonia (R02556, EC 3.5.4.4). Catalysed by adenosine deaminase: E3U25_22940.
  Deoxyinosine <=> Hypoxanthine. Deoxyinosine + Orthophosphate <=> Hypoxanthine + 2-Deoxy-D-ribose 1-phosphate (R02748, EC 2.4.2.1). Catalysed by purine-nucleoside phosphorylase: E3U25_21975.
  AMP <=> Adenine. AMP + Diphosphate <=> Adenine + 5-Phospho-alpha-D-ribose 1-diphosphate (R00190, EC 2.4.2.7). Catalysed by adenine phosphoribosyltransferase: E3U25_15470.
  Adenosine <=> Adenine. Adenosine + Orthophosphate <=> Adenine + alpha-D-Ribose 1-phosphate (R01561, EC 2.4.2.1). Catalysed by purine-nucleoside phosphorylase: E3U25_21975; purine-nucleoside/S-methyl-5'-thioadenosine phosphorylase / adenosine deaminase: pgeF.
  Xanthine => Xanthosine 5'-phosphate. Xanthosine 5'-phosphate + Diphosphate <=> Xanthine + 5-Phospho-alpha-D-ribose 1-diphosphate (R02142, EC 2.4.2.22). Catalysed by xanthine phosphoribosyltransferase: E3U25_23415.
  Xanthosine 5'-phosphate => Xanthosine. Xanthosine 5'-phosphate + H2O <=> Xanthosine + Orthophosphate (R02719, EC 3.1.3.5). Catalysed by 5'/3'-nucleotidase: surE; 5'-nucleotidase / UDP-sugar diphosphatase: E3U25_10170.
  Xanthosine <=> Xanthine. Xanthosine + Orthophosphate <=> Xanthine + alpha-D-Ribose 1-phosphate (R02297, EC 2.4.2.1). Catalysed by purine-nucleoside phosphorylase: E3U25_21975.
  (S)-Allantoin <=> (R)(-)-Allantoin (R03925, EC 5.1.99.3). Catalysed by allantoin racemase: E3U25_12915.
  (S)-Ureidoglycine => (S)-Ureidoglycolate. (S)-Ureidoglycine + H2O <=> (S)-Ureidoglycolate + Ammonia (R05554, EC 3.5.3.26). Catalysed by (S)-ureidoglycine aminohydrolase: E3U25_08955.
  (S)-Ureidoglycolate <=> Urea + Glyoxylate. (S)-Ureidoglycolate <=> Glyoxylate + Urea (R00776, EC 4.3.2.3). Catalysed by ureidoglycolate lyase: E3U25_15990.
  Urea => HCO3- + Ammonia. Urea + 2 H2O <=> HCO3- + 2 Ammonia (R13420, EC 3.5.1.5). Catalysed by urease subunit alpha: ureC (E3U25_02575), ureC (E3U25_13015); urease subunit beta: E3U25_13010; urease subunit gamma: E3U25_13000; urease subunit gamma/beta: E3U25_02570.
  Carbamoyl phosphate => HCO3- + Ammonia. ATP + Ammonia + HCO3- <=> ADP + Carbamoyl phosphate + H2O (R00150, EC 2.7.2.2). Catalysed by carbamate kinase: arcC (E3U25_02755).
  ATP => AMP. ATP + H2O <=> AMP + Diphosphate (R00087, EC 3.6.1.9). Catalysed by nucleoside triphosphate diphosphatase: mazG (E3U25_14165).
  ATP => 3',5'-Cyclic AMP. ATP <=> 3',5'-Cyclic AMP + Diphosphate (R00089, EC 4.6.1.1). Catalysed by adenylate cyclase: E3U25_12790.
  ATP => dATP. ATP + Formate <=> dATP + CO2 + H2O (R11634, EC 1.1.98.6). Catalysed by ribonucleoside-triphosphate reductase (formate): E3U25_03335, E3U25_24335.
  Guanine => GMP. GMP + Diphosphate <=> Guanine + 5-Phospho-alpha-D-ribose 1-diphosphate (R01229, EC 2.4.2.22). Catalysed by xanthine phosphoribosyltransferase: E3U25_23415.
  dGTP => dGMP. dGTP + H2O <=> dGMP + Diphosphate (R01855, EC 3.6.1.-). Catalysed by XTP/dITP diphosphohydrolase: rdgB (E3U25_19955).
  dGMP <=> Deoxyguanosine. dGMP + H2O <=> Deoxyguanosine + Orthophosphate (R01968, EC 3.1.3.5, 3.1.3.89). Catalysed by 5'/3'-nucleotidase: surE; 5'-nucleotidase: E3U25_20260; 5'-nucleotidase / UDP-sugar diphosphatase: E3U25_10170.
  dGMP <=> dGDP. ATP + dGMP <=> ADP + dGDP (R02090, EC 2.7.4.8). Catalysed by guanylate kinase: E3U25_05235.
  N6-Succino-2-amino-2'-deoxyadenylate => dZMP. N6-Succino-2-amino-2'-deoxyadenylate <=> dZMP + Fumarate (R12851, EC 4.3.2.2). Catalysed by adenylosuccinate lyase: E3U25_09785.
  dZMP => dZDP. dZMP + ATP <=> dZDP + ADP (R12852, EC 2.7.4.8). Catalysed by guanylate kinase: E3U25_05235.
  dZDP => dZTP. dZDP + ATP <=> dZTP + ADP (R12853, EC 2.7.4.6). Catalysed by nucleoside-diphosphate kinase: E3U25_13605.
  Deoxyguanosine <=> Guanine. Deoxyguanosine + Orthophosphate <=> Guanine + 2-Deoxy-D-ribose 1-phosphate (R01969, EC 2.4.2.1). Catalysed by purine-nucleoside phosphorylase: E3U25_21975.
  dGTP => Deoxyguanosine. dGTP + H2O <=> Deoxyguanosine + Triphosphate (R01856, EC 3.1.5.1). Catalysed by dGTPase: E3U25_09450.
  GTP => GMP. GTP + H2O <=> GMP + Diphosphate (R00426, EC 3.6.1.9). Catalysed by nucleoside triphosphate diphosphatase: mazG.
  GTP => Guanosine 3'-diphosphate 5'-triphosphate. ATP + GTP <=> AMP + Guanosine 3'-diphosphate 5'-triphosphate (R00429, EC 2.7.6.5). Catalysed by GTP diphosphokinase / guanosine-3',5'-bis(diphosphate) 3'-diphosphatase: E3U25_14070.
  Guanosine 3'-diphosphate 5'-triphosphate <=> Guanosine 3',5'-bis(diphosphate). Guanosine 3'-diphosphate 5'-triphosphate + H2O <=> Guanosine 3',5'-bis(diphosphate) + Orthophosphate (R03409, EC 3.6.1.11, 3.6.1.40). Catalysed by exopolyphosphatase / guanosine-5'-triphosphate,3'-diphosphate pyrophosphatase: E3U25_05725, E3U25_07825.
  Guanosine 3',5'-bis(diphosphate) <=> GDP. Guanosine 3',5'-bis(diphosphate) + H2O <=> GDP + Diphosphate (R00336, EC 3.1.7.2). Catalysed by GTP diphosphokinase / guanosine-3',5'-bis(diphosphate) 3'-diphosphatase: E3U25_14070.
  GTP => 3',5'-Cyclic GMP. GTP <=> 3',5'-Cyclic GMP + Diphosphate (R00434, EC 4.6.1.1). Catalysed by adenylate cyclase: E3U25_12790.
  GTP => dGTP. GTP + Formate <=> dGTP + CO2 + H2O (R11633, EC 1.1.98.6). Catalysed by ribonucleoside-triphosphate reductase (formate): E3U25_03335, E3U25_24335.
  IDP <=> ITP. ATP + IDP <=> ADP + ITP (R00722, EC 2.7.4.6). Catalysed by nucleoside-diphosphate kinase: E3U25_13605.
  ITP => IMP. ITP + H2O <=> IMP + Diphosphate (R00720, EC 3.6.1.66). Catalysed by XTP/dITP diphosphohydrolase: rdgB; nucleoside triphosphate diphosphatase: mazG.
  alpha-D-Ribose 1-phosphate <=> D-Ribose 5-phosphate (R01057, EC 5.4.2.2, 5.4.2.7). Catalysed by phosphoglucomutase: E3U25_08275; phosphopentomutase: E3U25_22935.
  XTP => Xanthosine 5'-phosphate. XTP + H2O <=> Xanthosine 5'-phosphate + Diphosphate (R02720, EC 3.6.1.66). Catalysed by XTP/dITP diphosphohydrolase: rdgB.
  dIDP <=> dITP. ATP + dIDP <=> ADP + dITP (R03530, EC 2.7.4.6). Catalysed by nucleoside-diphosphate kinase: E3U25_13605.
  dITP => 2'-Deoxyinosine 5'-phosphate. dITP + H2O <=> 2'-Deoxyinosine 5'-phosphate + Diphosphate (R03531, EC 3.6.1.66). Catalysed by XTP/dITP diphosphohydrolase: rdgB.
  2',3'-Cyclic AMP => 3'-AMP. 2',3'-Cyclic AMP + H2O <=> 3'-AMP (R03537, EC 3.1.4.16). Catalysed by 2',3'-cyclic-nucleotide 2'-phosphodiesterase / 3'-nucleotidase: E3U25_04900; 2',3'-cyclic-nucleotide 2'-phosphodiesterase: E3U25_09395.
  3'-AMP => Adenosine. 3'-AMP + H2O <=> Adenosine + Orthophosphate (R01562, EC 3.1.3.6). Catalysed by 2',3'-cyclic-nucleotide 2'-phosphodiesterase / 3'-nucleotidase: E3U25_04900; 5'/3'-nucleotidase: surE.
  2',3'-Cyclic GMP => Guanosine 3'-phosphate. 2',3'-Cyclic GMP + H2O <=> Guanosine 3'-phosphate (R05135, EC 3.1.4.16). Catalysed by 2',3'-cyclic-nucleotide 2'-phosphodiesterase / 3'-nucleotidase: E3U25_04900; 2',3'-cyclic-nucleotide 2'-phosphodiesterase: E3U25_09395.
  Guanosine 3'-phosphate => Guanosine. Guanosine 3'-phosphate + H2O <=> Guanosine + Orthophosphate (R02148, EC 3.1.3.6). Catalysed by 2',3'-cyclic-nucleotide 2'-phosphodiesterase / 3'-nucleotidase: E3U25_04900; 5'/3'-nucleotidase: surE.
  Sulfate => Adenylyl sulfate. ATP + Sulfate <=> Diphosphate + Adenylyl sulfate (R00529, EC 2.7.7.4). Catalysed by bifunctional enzyme CysN/CysC: cysN (E3U25_08125); sulfate adenylyltransferase subunit 2: cysD (E3U25_08120).
  Adenylyl sulfate => 3'-Phosphoadenylyl sulfate. ATP + Adenylyl sulfate <=> ADP + 3'-Phosphoadenylyl sulfate (R00509, EC 2.7.1.25). Catalysed by bifunctional enzyme CysN/CysC: cysN.

This pathway is Purine metabolism - Paracoccus versutus.
KEGG pathway pver00230
Class: Metabolism > Nucleotide metabolism

[Modules complete in this genome]
  De novo purine biosynthesis, PRPP + glutamine => IMP (M00048)
  Adenine ribonucleotide biosynthesis, IMP => ADP,ATP (M00049)
  Guanine ribonucleotide biosynthesis, IMP => GDP,GTP (M00050)
  Deoxyribonucleotide biosynthesis, ADP/GDP/CDP/UDP => dATP/dGTP/dCTP/dUTP (M00053)
  PRPP biosynthesis, ribose-5P => PRPP (M00005)
  Guanine ribonucleotide degradation, GMP => Urate (M00959)
  Adenine ribonucleotide degradation, AMP => Urate (M00958)
